UDP-alpha-D-xylose biosynthesis in Ziziphus jujuba

Class: Nucleotide-sugar biosynthesis. Proteins placed by automatic annotation (unreviewed entries).

Sub-pathway: UDP-alpha-D-xylose from UDP-alpha-D-glucuronate
Step 1 of 1: UDP-glucuronate decarboxylase (EC 4.1.1.35). Genes: LOC107413534 (A0A6P3ZTX2)
  UDP-alpha-D-glucuronate + H(+) = UDP-alpha-D-xylose + CO2 [RHEA:23916]

Not placed at a step:
Other members. Genes: LOC107411128 (A0A6P3ZA54), LOC107433155 (A0A6P4BBL0)
